Pathway: Carbon fixation pathways in prokaryotes - Cellulosimicrobium cellulans
KEGG pathway cceu00720
Organism: Cellulosimicrobium cellulans (Prokaryotes > Bacteria > Actinomycetota > Cellulosimicrobium)
Projected from a reference pathway through KEGG orthologs, so not all of it need apply to this organism.
Class: Metabolism > Energy metabolism

Carbon fixation is an important pathway for autotrophs living in various environments. Plants and cyanobacteria fix CO2 as organic compounds using solar energy mainly by the reductive pentose phosphate cycle (also called Calvin cycle, Calvin-Benson cycle, or Calvin-Benson-Bassham cycle). There are, at least, five additional carbon fixation pathways known to exist in autotrophic bacteria and archaea, which differ in reducing compounds, energy source, and oxygen sensitivity of enzymes. (i) The reductive citric acid cycle (Arnon-Buchanan cycle) is found in microaerophiles and anaerobes, such as green sulfur bacteria. In one complete turn of this cycle, four molecules of CO2 are fixed by the enzymes that are sensitive to oxygen, resulting in the production of one molecule of oxaloacetate, which is itself an intermediate of the cycle. (ii) The reductive acetyl-CoA pathway (Wood-Ljungdahl pathway) is found in strictly anaerobic bacteria and archaea (Proteobacteria, Planctomycetes, Spirochaetes, and Euryarchaeota), some of which are methane-forming. A bifunctional enzyme, carbon monoxide dehydrogenase/acetyl-CoA synthase, catalyzes the reactions from CO2 to CO and from CO2 to a methyl group, and then to generate acetyl-CoA. (iii) The 3-hydroxypropionate bicycle is found in some green non-sulphur bacteria of the family Chloroflexaceae. In one complete turn of this bicycle, three molecules of bicarbonate are converted into one molecule of pyruvate. In addition, this bicycle provides the secondary benefit of useful intermediates for biosynthesis: acetyl-CoA, glyoxylate, and succinyl-CoA. (iv) The hydroxypropionate-hydroxybutyrate cycle is found in aerobic Crenarchaeota, Acidianus, Metallosphaera, and Sulfolobales. Some of the intermediates and the carboxylation reactions are the same as in the 3-hydroxypropionate bicycle. One complete turn of this cycle generates two molecules of acetyl-CoA, one of which is reutilized in the the cycle and the other is removed for cell material biosynthesis. (v) The dicarboxylate-hydroxybutyrate cycle was named after its intermediates: succinate (a kind of dicarboxylate) and hydroxybutyrate. This cycle has been found only in Ignicoccus hospitals, a strictly anaerobic hyperthermophilic archaea. Recent genome study suggests that this cycle may exist in Desulfurococcales (to which Ignicoccus belongs) and Thermoproteales (a taxon close to the origin of archaea). The first half of the cycle, from acetyl-CoA to succinate-CoA, corresponds to the reductive citric acid cycle and the latter half of the cycle, from succinate-CoA to two molecules of acetyl-CoA, corresponds to the hydroxypropionate-hydroxybutyrate cycle.

## Phosphate acetyltransferase-acetate kinase pathway, acetyl-CoA => acetate (module M00579, complete in this genome)
(1) Acetyl-CoA <=> Acetyl phosphate. Acetyl-CoA + Orthophosphate <=> CoA + Acetyl phosphate (R00230, EC 2.3.1.8). Catalysed by phosphate acetyltransferase: CBR64_13860.
(2) Acetyl phosphate <=> Acetate. ATP + Acetate <=> ADP + Acetyl phosphate (R00315, EC 2.7.2.1). Catalysed by acetate kinase: CBR64_13855.

## Reductive citrate cycle (Arnon-Buchanan cycle) (module M00173, partly present)
(1) Acetyl-CoA => Pyruvate. Reaction R01196 or R10866. No gene is listed for this step.
(2) Pyruvate => Phosphoenolpyruvate. ATP + Pyruvate + Orthophosphate <=> AMP + Phosphoenolpyruvate + Diphosphate (R00206, EC 2.7.9.1). Catalysed by pyruvate, orthophosphate dikinase: CBR64_10090.
(3) Phosphoenolpyruvate => Oxaloacetate. Orthophosphate + Oxaloacetate <=> H2O + Phosphoenolpyruvate + CO2 (R00345, EC 4.1.1.31). Catalysed by phosphoenolpyruvate carboxylase: CBR64_20620.
Alternative to steps 2-3: Pyruvate => Oxaloacetate. ATP + Pyruvate + HCO3- <=> ADP + Orthophosphate + Oxaloacetate (R00344, EC 6.4.1.1). Catalysed by pyruvate carboxylase: CBR64_18400.
(4) Oxaloacetate => (S)-Malate. (S)-Malate + NAD+ <=> Oxaloacetate + NADH + H+ (R00342, EC 1.1.1.37). Catalysed by malate dehydrogenase: CBR64_14175, CBR64_08070.
(5) (S)-Malate <=> Fumarate. (S)-Malate <=> Fumarate + H2O (R01082, EC 4.2.1.2). Catalysed by fumarate hydratase, class II: aspA (CBR64_14870).
(6) Fumarate <=> Succinate. Quinone + Succinate <=> Hydroquinone + Fumarate (R02164, EC 1.3.5.1). Catalysed by succinate dehydrogenase flavoprotein subunit: CBR64_15115; succinate dehydrogenase iron-sulfur subunit: CBR64_15110; succinate dehydrogenase cytochrome b subunit: CBR64_15125; succinate dehydrogenase membrane anchor subunit: CBR64_15120; succinate dehydrogenase flavoprotein subunit: CBR64_10260; succinate dehydrogenase iron-sulfur subunit: CBR64_10265.
(7) Succinate => Succinyl-CoA. ATP + Succinate + CoA <=> ADP + Orthophosphate + Succinyl-CoA (R00405, EC 6.2.1.5). Catalysed by succinyl-CoA synthetase alpha subunit: CBR64_14050; succinyl-CoA synthetase beta subunit: CBR64_14045.
(8) Succinyl-CoA => 2-Oxoglutarate. Reaction R01197. No gene is listed for this step.
(9) 2-Oxoglutarate => Isocitrate. Isocitrate + NADP+ <=> 2-Oxoglutarate + CO2 + NADPH + H+ (R00267, EC 1.1.1.42). Catalysed by isocitrate dehydrogenase: CBR64_14170.
(10) Isocitrate => cis-Aconitate. Isocitrate <=> cis-Aconitate + H2O (R01900, EC 4.2.1.3). Catalysed by aconitate hydratase: CBR64_17520.
(11) cis-Aconitate => Citrate. Citrate <=> cis-Aconitate + H2O (R01325, EC 4.2.1.3). Catalysed by aconitate hydratase: CBR64_17520.
(12) Citrate => (3S)-Citryl-CoA. Reaction R01322. No gene is listed for this step.
(13) (3S)-Citryl-CoA => Oxaloacetate + Acetyl-CoA. Reaction R00354. No gene is listed for this step.

## Further reactions
Acetoacetyl-CoA => Acetyl-CoA. 2 Acetyl-CoA <=> CoA + Acetoacetyl-CoA (R00238, EC 2.3.1.9). Catalysed by acetyl-CoA C-acetyltransferase: CBR64_11045, CBR64_05015, CBR64_15780, CBR64_14750.
10-Formyltetrahydrofolate => 5,10-Methenyltetrahydrofolate. 5,10-Methenyltetrahydrofolate + H2O <=> 10-Formyltetrahydrofolate + H+ (R01655, EC 3.5.4.9). Catalysed by methylenetetrahydrofolate dehydrogenase (NADP+) / methenyltetrahydrofolate cyclohydrolase: CBR64_14225.
5,10-Methenyltetrahydrofolate => 5,10-Methylenetetrahydrofolate. 5,10-Methylenetetrahydrofolate + NADP+ <=> 5,10-Methenyltetrahydrofolate + NADPH (R01220, EC 1.5.1.5). Catalysed by methylenetetrahydrofolate dehydrogenase (NADP+) / methenyltetrahydrofolate cyclohydrolase: CBR64_14225.
5,10-Methylenetetrahydrofolate => 5-Methyltetrahydrofolate. 5-Methyltetrahydrofolate + NAD+ <=> 5,10-Methylenetetrahydrofolate + NADH + H+ (R07168, EC 1.5.1.54). Catalysed by methylenetetrahydrofolate reductase (NADH): CBR64_07070.
Acetate => Acetyl-CoA. ATP + Acetate + CoA <=> AMP + Diphosphate + Acetyl-CoA (R00235, EC 6.2.1.1). Catalysed by acetyl-CoA synthetase: CBR64_11690.

## Modules complete in this genome
Phosphate acetyltransferase-acetate kinase pathway, acetyl-CoA => acetate (M00579)
